Agmatine biosynthesis in Sorangium cellulosum So ce56

Class: Amine and polyamine biosynthesis. Proteins placed by automatic annotation (unreviewed entries).

Sub-pathway: agmatine from L-arginine
Step 1 of 1: arginine decarboxylase (EC 4.1.1.19). Genes: speA (sce2453, A9G5T4)
  L-arginine + H(+) = agmatine + CO2 [RHEA:17641]
